Organism: Mucilaginibacter ginsenosidivorax. Proteins placed by automatic annotation (unreviewed entries).

Sub-pathway: glycine from L-serine
Step 1 of 1: glycine hydroxymethyltransferase (EC 2.1.2.1). Genes: glyA (FSB76_18480, A0A5B8W4J0)
  (6R)-5,10-methylene-5,6,7,8-tetrahydrofolate + glycine + H2O = (6S)-5,6,7,8-tetrahydrofolate + L-serine [RHEA:15481]

Pathway: glycine biosynthesis (amino-acid biosynthesis) in Mucilaginibacter ginsenosidivorax.
